Phenylalanine Biosynthesis (SMP0390593)

Organism: Dysgonomonas gadei ATCC BAA-286
Category: Metabolite Pathway / Metabolic
Propagated by homology from SMP0000827

Summary:
The phenylalaline biosynthesis pathways is connected with the chorismate biosynthesis pathway. Chorismate biosynthesis produce the chorismate, which further be converted to prephenate by P-protein. Combined with cofactor, H+, prephenate has been further converted to phenylpyruvic acid by P-protein with generated water and carbon dioxide. Phenylalanine transaminase catalyzes phenylpyruvic acid to phenylalaline, and also convert glutamic acid to oxoglutaric acid. Phenylalaline will be further used in phenylalaline metabolism.

Proteins:
Aminotransferase

Genes in the diagram:
HMPREF9455_02077, HMPREF9455_01316, HMPREF9455_02076

Compounds and other labels in the diagram:
Carbon dioxide; Chorismate; Hydrogen Ion; L-Glutamic acid; L-Phenylalanine; Oxoglutaric acid; Phenylpyruvic acid; Prephenate; Water